Organism: Daucus carota
Source: MapMan bin assignment (PLAZA 5.0)

Genes assigned to this bin (1):
- DCAR_027096

MapMan bin: Cell cycle organisation > mitosis and meiosis > metaphase to anaphase transition > Anaphase-Promoting Complex/Cyclosome (APC/C)-dependent ubiquitination > APC/C E3 ubiquitin protein ligase complex > arc lamp subcomplex > component APC7
Identifier: 13.3.3.1.1.2.3
Parent bin: Cell cycle organisation > mitosis and meiosis > metaphase to anaphase transition > Anaphase-Promoting Complex/Cyclosome (APC/C)-dependent ubiquitination > APC/C E3 ubiquitin protein ligase complex > arc lamp subcomplex
